GMP biosynthesis in Cellulomonas xylanilytica

Class: Purine metabolism. Proteins placed by automatic annotation (unreviewed entries).

Sub-pathway: GMP from XMP (L-Gln route)
Step 1 of 1: GMP synthase (glutamine-hydrolyzing) (EC 6.3.5.2). Genes: guaA (CXY01_27450, A0A510VAM1)
  XMP + L-glutamine + ATP + H2O = GMP + L-glutamate + AMP + diphosphate + 2 H(+) [RHEA:11680]
